Organism: Propioniciclava sinopodophylli. Proteins placed by automatic annotation (unreviewed entries).

Sub-pathway: L-homocysteine from S-adenosyl-L-homocysteine
Step 1 of 1: adenosylhomocysteinase (EC 3.13.2.1). Genes: ahcY (ET989_04355, A0A4Q9KF53)
  S-adenosyl-L-homocysteine + H2O = L-homocysteine + adenosine [RHEA:21708]

Pathway: L-homocysteine biosynthesis (amino-acid biosynthesis) in Propioniciclava sinopodophylli.
